Pentose phosphate pathway - Alpha proteobacterium HIMB5
KEGG pathway apm00030
Organism: Alpha proteobacterium HIMB5 (Prokaryotes > Bacteria > Alphaproteobacteria > unclassified Pelagibacteraceae)
The steps and any description are KEGG's general ones. This genome's genes are matched to them by orthology.
Class: Metabolism > Carbohydrate metabolism

The pentose phosphate pathway is a process of glucose turnover that produces NADPH as reducing equivalents and pentoses as essential parts of nucleotides. There are two different phases in the pathway. One is irreversible oxidative phase in which glucose-6P is converted to ribulose-5P by oxidative decarboxylation, and NADPH is generated. The other is reversible non-oxidative phase in which phosphorylated sugars are interconverted to generate xylulose-5P, ribulose-5P, and ribose-5P. Phosphoribosyl pyrophosphate (PRPP) formed from ribose-5P is an activated compound used in the biosynthesis of histidine and purine/pyrimidine nucleotides. This pathway map also shows the Entner-Doudoroff pathway where 6-P-gluconate is dehydrated and then cleaved into pyruvate and glyceraldehyde-3P.

Pentose phosphate pathway, non-oxidative phase, fructose-6P => ribose-5P (module M00007, complete in this genome)
Step 1: D-Fructose 6-phosphate + D-Glyceraldehyde 3-phosphate <=> D-Erythrose 4-phosphate + D-Xylulose 5-phosphate (R01067, EC 2.2.1.1). Catalysed by transketolase: HIMB5_00010710.
Step 2: D-Erythrose 4-phosphate + D-Fructose 6-phosphate <=> Sedoheptulose 7-phosphate + D-Glyceraldehyde 3-phosphate. Sedoheptulose 7-phosphate + D-Glyceraldehyde 3-phosphate <=> D-Erythrose 4-phosphate + D-Fructose 6-phosphate (R08575, EC 2.2.1.2). Catalysed by transaldolase: HIMB5_00010810.
Step 3: Sedoheptulose 7-phosphate + D-Glyceraldehyde 3-phosphate <=> D-Ribose 5-phosphate + D-Xylulose 5-phosphate (R01641, EC 2.2.1.1). Catalysed by transketolase: HIMB5_00010710.
Step 4: D-Xylulose 5-phosphate <=> D-Ribulose 5-phosphate. D-Ribulose 5-phosphate <=> D-Xylulose 5-phosphate (R01529, EC 5.1.3.1). Catalysed by ribulose-phosphate 3-epimerase: HIMB5_00013990.
Step 5: D-Ribulose 5-phosphate <=> D-Ribose 5-phosphate. D-Ribose 5-phosphate <=> D-Ribulose 5-phosphate (R01056, EC 5.3.1.6). Catalysed by ribose 5-phosphate isomerase B: HIMB5_00007070.

Pentose phosphate pathway (Pentose phosphate cycle) (module M00004, partly present)
Step 1: beta-D-Glucose 6-phosphate => D-Glucono-1,5-lactone 6-phosphate. Reaction R02736 or R10907. No gene is listed for this step.
Step 2: D-Glucono-1,5-lactone 6-phosphate => 6-Phospho-D-gluconate. Reaction R02035. No gene is listed for this step.
Step 3: 6-Phospho-D-gluconate => D-Ribulose 5-phosphate. Reaction R01528 or R10221. No gene is listed for this step.
Step 4: D-Ribulose 5-phosphate <=> D-Xylulose 5-phosphate. Reaction R01529 (HIMB5_00013990), as in step 4 of module M00007.
Step 5: From the product of step 3: D-Ribulose 5-phosphate <=> D-Ribose 5-phosphate. Reaction R01056 (HIMB5_00007070), as in step 5 of module M00007.
Step 6: D-Ribose 5-phosphate + D-Xylulose 5-phosphate <=> Sedoheptulose 7-phosphate + D-Glyceraldehyde 3-phosphate. Reaction R01641 (HIMB5_00010710), as in step 3 of module M00007.
Step 7: Sedoheptulose 7-phosphate + D-Glyceraldehyde 3-phosphate <=> D-Erythrose 4-phosphate + D-Fructose 6-phosphate. Reaction R08575 (HIMB5_00010810), as in step 2 of module M00007.
Step 8: D-Erythrose 4-phosphate + D-Xylulose 5-phosphate <=> D-Fructose 6-phosphate + D-Glyceraldehyde 3-phosphate. Reaction R01067 (HIMB5_00010710), as in step 1 of module M00007.
Step 9: D-Fructose 6-phosphate <=> alpha-D-Glucose 6-phosphate. alpha-D-Glucose 6-phosphate <=> D-Fructose 6-phosphate (R13199, EC 5.3.1.9). Catalysed by glucose-6-phosphate isomerase: HIMB5_00000990.
Step 10: alpha-D-Glucose 6-phosphate <=> beta-D-Glucose 6-phosphate (R02739, EC 5.3.1.9). Catalysed by glucose-6-phosphate isomerase: HIMB5_00000990.

Further reactions
D-Fructose 1,6-bisphosphate <=> D-Glyceraldehyde 3-phosphate. D-Fructose 1,6-bisphosphate <=> Glycerone phosphate + D-Glyceraldehyde 3-phosphate (R01068, EC 4.1.2.13). Catalysed by fructose-bisphosphate aldolase, class I: HIMB5_00010740.
D-Ribose 5-phosphate <=> 5-Phospho-alpha-D-ribose 1-diphosphate. ATP + D-Ribose 5-phosphate <=> AMP + 5-Phospho-alpha-D-ribose 1-diphosphate (R01049, EC 2.7.6.1). Catalysed by ribose-phosphate pyrophosphokinase: HIMB5_00001580.
D-Fructose 1,6-bisphosphate => D-Fructose 6-phosphate. D-Fructose 1,6-bisphosphate + H2O <=> D-Fructose 6-phosphate + Orthophosphate (R00762, EC 3.1.3.11). Catalysed by fructose-1,6-bisphosphatase II / sedoheptulose-1,7-bisphosphatase: HIMB5_00006680.
alpha-D-Glucose 6-phosphate <=> beta-D-Fructose 6-phosphate (R02740, EC 5.3.1.9). Catalysed by glucose-6-phosphate isomerase: HIMB5_00000990.
D-Ribose <=> D-Ribose 5-phosphate. ATP + D-Ribose <=> ADP + D-Ribose 5-phosphate (R01051, EC 2.7.1.15). Catalysed by ribokinase: HIMB5_00004540.
alpha-D-Ribose 1-phosphate <=> D-Ribose 5-phosphate (R01057, EC 5.4.2.2). Catalysed by phosphomannomutase / phosphoglucomutase: HIMB5_00004350.
Deoxyribose <=> 2-Deoxy-D-ribose 5-phosphate. 2-Deoxy-D-ribose 5-phosphate + ADP <=> Deoxyribose + ATP (R02750, EC 2.7.1.15). Catalysed by ribokinase: HIMB5_00004540.
D-Glucose => D-Glucono-1,5-lactone. D-Glucose + Ubiquinone <=> D-Glucono-1,5-lactone + Ubiquinol (R06620, EC 1.1.5.2). Catalysed by quinoprotein glucose dehydrogenase: HIMB5_00007910.

Compounds on the reference map, across all species
Pyruvate; D-Glucose; D-Fructose 6-phosphate; D-Ribose 5-phosphate; D-Glyceraldehyde 3-phosphate; 5-Phospho-alpha-D-ribose 1-diphosphate; D-Ribose; 3-Phospho-D-glycerate; D-Glucono-1,5-lactone; D-Ribulose 5-phosphate; 2-Dehydro-3-deoxy-D-gluconate; beta-D-Glucose; D-Xylulose 5-phosphate; D-Gluconic acid; D-Glycerate; D-Erythrose 4-phosphate; 6-Phospho-D-gluconate; D-Fructose 1,6-bisphosphate; D-Glyceraldehyde; alpha-D-Ribose 1-phosphate; 2-Phospho-D-glycerate; alpha-D-Glucose 6-phosphate; 2-Deoxy-D-ribose 1-phosphate; 2-Deoxy-D-ribose 5-phosphate; D-Ribose 1,5-bisphosphate; beta-D-Glucose 6-phosphate; D-Ribulose 1,5-bisphosphate; 6-Phospho-2-dehydro-D-gluconate; D-Glucono-1,5-lactone 6-phosphate; Deoxyribose; Sedoheptulose; 2-Amino-2-deoxy-D-gluconate; 2-Dehydro-3-deoxy-6-phospho-D-gluconate; Sedoheptulose 7-phosphate; D-arabino-Hex-3-ulose 6-phosphate; 2-Keto-D-gluconic acid; D-Glucosaminate-6-phosphate

Modules complete in this genome
PRPP biosynthesis, ribose-5P => PRPP (M00005)
Pentose phosphate pathway, non-oxidative phase, fructose-6P => ribose-5P (M00007)

Related pathways
Glycolysis / Gluconeogenesis; Pentose and glucuronate interconversions; Galactose metabolism; Purine metabolism; Pyrimidine metabolism; Histidine metabolism; Glyoxylate and dicarboxylate metabolism; Vitamin B6 metabolism
